Regulon: Migut.D01635 targets
Species: Mimulus guttatus
Database: PlantRegMap
Method: promoter motif matches that lie in conserved elements or pass the FunTFBS conservation filter

Targets with a functional binding site (FunTFBS) (12):
Migut.M01752, Migut.I00708, Migut.I00929, Migut.J01560, Migut.I01203, Migut.K00035, Migut.B00562, Migut.E00505, Migut.B00561, Migut.J01254, Migut.H01299, Migut.L01781

Targets with a motif in a conserved element (196):
Migut.D00986, Migut.A00867, Migut.O00560, Migut.F02088, Migut.B01588, Migut.E00115, Migut.D01426, Migut.F00994, Migut.C00757, Migut.M01978, Migut.I00280, Migut.D00477, Migut.N02079, Migut.N02679, Migut.I00704, Migut.C00736, Migut.B00191, Migut.E00820, Migut.M00615, Migut.L00005, Migut.D00716, Migut.K00018, Migut.C00841, Migut.J00297, Migut.E00342,
Migut.D01266, Migut.J01101, Migut.F00779, Migut.I00682, Migut.E00729, Migut.A00216, Migut.D00590, Migut.B00730, Migut.M01314, Migut.J00299, Migut.L01313, Migut.D02083, Migut.D00319, Migut.H02434, Migut.H01850, Migut.B00515, Migut.L00414, Migut.D02555, Migut.M01941, Migut.J01525, Migut.N02753, Migut.H02237, Migut.M00112, Migut.F00726, Migut.D01286,
Migut.N01864, Migut.G00383, Migut.E00333, Migut.N01259, Migut.K00057, Migut.D01285, Migut.H01837, Migut.I00674, Migut.F00403, Migut.H01851, Migut.A00477, Migut.G00572, Migut.M01176, Migut.F00485, Migut.A00550, Migut.B00588, Migut.M01195, Migut.D00339, Migut.L01071, Migut.O00419, Migut.N01459, Migut.F00407, Migut.J00849, Migut.H01329, Migut.L01939,
Migut.H01952, Migut.J01032, Migut.E01681, Migut.C00306, Migut.M00785, Migut.D01398, Migut.L01629, Migut.C00585, Migut.H01528, Migut.L01625, Migut.B01105, Migut.F00247, Migut.L01165, Migut.M00864, Migut.M00123, Migut.B01107, Migut.I00725, Migut.D00114, Migut.E00745, Migut.C00235, Migut.H02284, Migut.E00103, Migut.H01834, Migut.L01328, Migut.M01977,
Migut.H00240, Migut.B01059, Migut.H00118, Migut.K00095, Migut.E01298, Migut.N00276, Migut.F01419, Migut.K00566, Migut.K00877, Migut.G00031, Migut.E01790, Migut.I00737, Migut.D00495, Migut.B01557, Migut.E01296, Migut.N02231, Migut.D01463, Migut.D02323, Migut.F00699, Migut.O00255, Migut.C00303, Migut.N01270, Migut.J00317, Migut.J01472, Migut.D02417,
Migut.H01387, Migut.N00634, Migut.B01682, Migut.A01220, Migut.D02584, Migut.M01738, Migut.N03277, Migut.L01738, Migut.H01722, Migut.J00221, Migut.C00993, Migut.B00228, Migut.E01428, Migut.K00814, Migut.B01489, Migut.D01393, Migut.O00410, Migut.D00225, Migut.D02362, Migut.B01361, Migut.M00620, Migut.C01147, Migut.I00437, Migut.L01962, Migut.D00828,
Migut.L01306, Migut.N01185, Migut.B00171, Migut.D01353, Migut.D01893, Migut.D02020, Migut.J00971, Migut.I00939, Migut.K01221, Migut.M00229, Migut.N01436, Migut.F01056, Migut.G00195, Migut.K00366, Migut.C00813, Migut.M01923, Migut.H01932, Migut.A01241, Migut.L00775, Migut.E00496, Migut.J00771, Migut.D01380, Migut.N01860, Migut.D02167, Migut.G00277,
Migut.L00193, Migut.B01318, Migut.J00782, Migut.J00034, Migut.F02015, Migut.J01259, Migut.E00080, Migut.H01915, Migut.H00359, Migut.C01054, Migut.D00561, Migut.J01253, Migut.L00185, Migut.B01583, Migut.C01251, Migut.M01785, Migut.N01113, Migut.N02280, Migut.K00708, Migut.L01616, Migut.D02585
